Organism: Streptomyces formicae. Proteins placed by automatic annotation (unreviewed entries).

Member: apolipoprotein N-acyltransferase (EC 2.3.1.269). Genes: lnt (KY5_0832c, A0A291Q270), lnt (KY5_1069, A0A291Q3L2)
  N-terminal S-1,2-diacyl-sn-glyceryl-L-cysteinyl-[lipoprotein] + a glycerophospholipid = N-acyl-S-1,2-diacyl-sn-glyceryl-L-cysteinyl-[lipoprotein] + a 2-acyl-sn-glycero-3-phospholipid + H(+) [RHEA:48228]

Pathway: lipoprotein biosynthesis (N-acyl transfer) (protein modification) in Streptomyces formicae.
